A KEGG organism pathway
Organism: Gossypium hirsutum (upland cotton) (Eukaryotes > Plants > Eudicots > Mallow family)
Derived from the reference map by orthology, which does not show that the pathway is active here.

Genes:
107918156: ABC transporter A family member 1 [K05643]
107922075: ABC transporter A family member 1-like isoform X1 [K05643]
107917974: ABC transporter B family member 28-like isoform X1 [K05657]
107946793: ABC transporter B family member 28 isoform X1 [K05657]
107886807: ABC transporter B family member 1 [K05658; EC 7.6.2.2]
107888623: ABC transporter B family member 19 isoform X1 [K05658; EC 7.6.2.2]
107889594: ABC transporter B family member 1 [K05658; EC 7.6.2.2]
107892319: ABC transporter B family member 15-like [K05658; EC 7.6.2.2]
107893731: ABC transporter B family member 15-like [K05658; EC 7.6.2.2]
107894373: putative multidrug resistance protein [K05658; EC 7.6.2.2]
107895473: ABC transporter B family member 11-like [K05658; EC 7.6.2.2]
107897158: ABC transporter B family member 11-like isoform X1 [K05658; EC 7.6.2.2]
107897449: ABC transporter B family member 19 [K05658; EC 7.6.2.2]
107897796: LOW QUALITY PROTEIN: ABC transporter B family member 6 [K05658; EC 7.6.2.2]
107901170: putative ABC transporter B family member 8 [K05658; EC 7.6.2.2]
107905315: ABC transporter B family member 1 [K05658; EC 7.6.2.2]
107910566: ABC transporter B family member 11-like [K05658; EC 7.6.2.2]
107912244: ABC transporter B family member 21-like [K05658; EC 7.6.2.2]
107915637: ABC transporter B family member 4-like [K05658; EC 7.6.2.2]
107919487: putative multidrug resistance protein [K05658; EC 7.6.2.2]
107921450: putative multidrug resistance protein [K05658; EC 7.6.2.2]
107922823: ABC transporter B family member 4-like [K05658; EC 7.6.2.2]
107922854: ABC transporter B family member 4 [K05658; EC 7.6.2.2]
107923573: ABC transporter B family member 21-like [K05658; EC 7.6.2.2]
107925235: ABC transporter B family member 9-like [K05658; EC 7.6.2.2]
107926058: ABC transporter B family member 20 isoform X1 [K05658; EC 7.6.2.2]
107936462: ABC transporter B family member 6-like isoform X1 [K05658; EC 7.6.2.2]
107938103: ABC transporter B family member 13 isoform X2 [K05658; EC 7.6.2.2]
107939078: ABC transporter B family member 15-like [K05658; EC 7.6.2.2]
107939766: ABC transporter B family member 2 [K05658; EC 7.6.2.2]
107940702: ABC transporter B family member 13 isoform X2 [K05658; EC 7.6.2.2]
107942025: ABC transporter B family member 2-like [K05658; EC 7.6.2.2]
107945989: ABC transporter B family member 4-like [K05658; EC 7.6.2.2]
107945990: ABC transporter B family member 4-like [K05658; EC 7.6.2.2]
107946680: ABC transporter B family member 2-like [K05658; EC 7.6.2.2]
107946757: ABC transporter B family member 2 [K05658; EC 7.6.2.2]
107955536: ABC transporter B family member 19 [K05658; EC 7.6.2.2]
107955562: ABC transporter B family member 15-like [K05658; EC 7.6.2.2]
107958598: ABC transporter B family member 15-like [K05658; EC 7.6.2.2]
107958599: ABC transporter B family member 15 [K05658; EC 7.6.2.2]
107958618: ABC transporter B family member 19 isoform X1 [K05658; EC 7.6.2.2]
107959803: ABC transporter B family member 15-like [K05658; EC 7.6.2.2]
107959885: ABC transporter B family member 20 isoform X1 [K05658; EC 7.6.2.2]
107962725: putative ABC transporter B family member 8 [K05658; EC 7.6.2.2]
121202896: ABC transporter B family member 19-like isoform X1 [K05658; EC 7.6.2.2]
121208569: ABC transporter B family member 9-like [K05658; EC 7.6.2.2]
107927104: ABC transporter B family member 25, mitochondrial [K05662]
107963818: ABC transporter B family member 25, mitochondrial [K05662]
107913560: ABC transporter C family member 14-like [K05666]
107944636: ABC transporter C family member 10 [K05666]
107951157: ABC transporter C family member 10 isoform X1 [K05666]
107906417: LOW QUALITY PROTEIN: ABC transporter C family member 13-like [K05674]
107958463: LOW QUALITY PROTEIN: ABC transporter C family member 13 [K05674]
107887162: ABC transporter G family member 11 [K05681]
107887438: ABC transporter G family member 1-like isoform X1 [K05681]
107887935: ABC transporter G family member 1-like [K05681]
107888524: ABC transporter G family member 10-like [K05681]
107889290: ABC transporter G family member 23-like [K05681]
107889460: ABC transporter G family member 22-like [K05681]
107890247: ABC transporter G family member 8 [K05681]
107891207: ABC transporter G family member 22-like isoform X1 [K05681]
107891379: ABC transporter G family member 25 [K05681]
107891418: ABC transporter G family member 13 isoform X1 [K05681]
107891447: ABC transporter G family member 23-like [K05681]
107891837: ABC transporter G family member STR2-like [K05681]
107897257: ABC transporter G family member 1-like [K05681]
107898819: ABC transporter G family member 20-like [K05681]
107899877: ABC transporter G family member 14 [K05681]
107902564: ABC transporter G family member 25-like [K05681]
107903548: ABC transporter G family member 9-like isoform X1 [K05681]
107905981: ABC transporter G family member STR2-like [K05681]
107906699: ABC transporter G family member 15 [K05681]
107908428: ABC transporter G family member 11-like [K05681]
107908950: ABC transporter G family member 1-like [K05681]
107913453: ABC transporter G family member 1 isoform X1 [K05681]
107913456: ABC transporter G family member 1-like [K05681]
107916553: ABC transporter G family member 7 [K05681]
107916807: ABC transporter G family member 10-like [K05681]
107916837: ABC transporter G family member 9 [K05681]
107916851: ABC transporter G family member 10-like [K05681]
107916914: ABC transporter G family member 9-like [K05681]
107919480: ABC transporter G family member 26 isoform X1 [K05681]
107922192: ABC transporter G family member 7 [K05681]
107922265: ABC transporter G family member 22 [K05681]
107923750: ABC transporter G family member STR-like [K05681]
107925504: ABC transporter G family member 22 isoform X1 [K05681]
107925986: ABC transporter G family member 6-like [K05681]
107926018: ABC transporter G family member 6-like [K05681]
107926193: ABC transporter G family member 26-like isoform X1 [K05681]
107926695: ABC transporter G family member 11 [K05681]
107928227: ABC transporter G family member 22 isoform X1 [K05681]
107929456: ABC transporter G family member 14-like [K05681]
107935811: ABC transporter G family member 5 [K05681]
107940425: ABC transporter G family member 22 isoform X1 [K05681]
107943254: ABC transporter G family member 9-like isoform X2 [K05681]
107946468: ABC transporter G family member 21 [K05681]
107946823: ABC transporter G family member 14-like [K05681]
107947361: ABC transporter G family member 14-like [K05681]
107947775: ABC transporter G family member 1-like [K05681]
107950681: ABC transporter G family member 22 isoform X1 [K05681]
107952010: ABC transporter G family member 22 isoform X1 [K05681]
107953329: ABC transporter G family member 11 [K05681]
107957097: ABC transporter G family member 6-like [K05681]
107957475: ABC transporter G family member 25-like [K05681]
107959300: ABC transporter G family member 15 [K05681]
107959623: ABC transporter G family member 5 [K05681]
107959900: ABC transporter G family member 6-like [K05681]
121209549: ABC transporter G family member 20-like [K05681]
121211013: ABC transporter G family member 21-like [K05681]
121216409: ABC transporter G family member 6-like [K05681]
121221312: ABC transporter G family member 1-like [K05681]
107889556: pleiotropic drug resistance protein 2-like [K08711]
107897226: pleiotropic drug resistance protein 1 [K08711]
107897348: ABC transporter G family member 35 isoform X1 [K08711]
107897352: ABC transporter G family member 29-like [K08711]
107901204: ABC transporter G family member 32 [K08711]
107902725: ABC transporter G family member 35-like [K08711]
107904199: pleiotropic drug resistance protein 2-like [K08711]
107906372: ABC transporter G family member 39 isoform X1 [K08711]
107906466: pleiotropic drug resistance protein 1 [K08711]
107906468: pleiotropic drug resistance protein 1-like [K08711]
107907235: ABC transporter G family member 32 isoform X1 [K08711]
107907423: ABC transporter G family member 32 [K08711]
107908709: pleiotropic drug resistance protein 2 [K08711]
107912252: pleiotropic drug resistance protein 3-like [K08711]
107912255: pleiotropic drug resistance protein 3-like [K08711]
107913880: ABC transporter G family member 35 isoform X1 [K08711]
107913881: ABC transporter G family member 29 isoform X2 [K08711]
107917997: pleiotropic drug resistance protein 1-like [K08711]
107923889: pleiotropic drug resistance protein 3-like isoform X1 [K08711]
107926109: pleiotropic drug resistance protein 1-like [K08711]
107927541: pleiotropic drug resistance protein 2-like [K08711]
107930794: LOW QUALITY PROTEIN: ABC transporter G family member 38-like [K08711]
107932950: ABC transporter G family member 38-like [K08711]
107941509: pleiotropic drug resistance protein 1-like [K08711]
107944012: pleiotropic drug resistance protein 1 isoform X1 [K08711]
107944013: pleiotropic drug resistance protein 1 [K08711]
107949555: pleiotropic drug resistance protein 3-like [K08711]
107951658: pleiotropic drug resistance protein 1-like isoform X1 [K08711]
107951920: ABC transporter G family member 35-like [K08711]
107952146: pleiotropic drug resistance protein 3 isoform X1 [K08711]
107952407: pleiotropic drug resistance protein 1-like isoform X1 [K08711]
107954190: ABC transporter G family member 31-like isoform X1 [K08711]
107954191: ABC transporter G family member 31 isoform X1 [K08711]
107955951: pleiotropic drug resistance protein 1-like [K08711]
107958433: ABC transporter G family member 35-like [K08711]
107958479: ABC transporter G family member 39 isoform X1 [K08711]
107959657: pleiotropic drug resistance protein 1-like [K08711]
107960056: ABC transporter G family member 31-like [K08711]
107962652: ABC transporter G family member 32-like [K08711]
121203210: LOW QUALITY PROTEIN: pleiotropic drug resistance protein 1-like [K08711]
121216238: pleiotropic drug resistance protein 2-like [K08711]
121219304: pleiotropic drug resistance protein 1-like [K08711]
107898484: ABC transporter D family member 1 isoform X1 [K25819; EC 7.6.2.4]
107913671: ABC transporter D family member 1 [K25819; EC 7.6.2.4]
107925489: ABC transporter D family member 1 [K25819; EC 7.6.2.4]
107937225: ABC transporter D family member 1-like [K25819; EC 7.6.2.4]
107945455: ABC transporter D family member 1 [K25819; EC 7.6.2.4]
107950463: ABC transporter D family member 1-like [K25819; EC 7.6.2.4]

This pathway is ABC transporters - Gossypium hirsutum (upland cotton).
KEGG pathway ghi02010
Class: Environmental Information Processing > Membrane transport
